N(7)-methylguanine-tRNA biosynthesis in Asbolus verrucosus

Class: tRNA modification. Proteins placed by automatic annotation (unreviewed entries).

Other members. Genes: BDFB_002971 (A0A482WE41)
